Organism: Spirodela polyrhiza
Source: MapMan bin assignment (PLAZA 5.0)

Genes assigned to this bin (2):
- Spipo1G0001000
- Spipo9G0061400

MapMan bin: RNA processing > RNA modification > N6-threonylcarbamoylation > threonylcarbamoyl-AMP synthase (SUA5)
Identifier: 16.5.2.1
Parent bin: RNA processing > RNA modification > N6-threonylcarbamoylation
